Organism: Metarhizium guizhouense ARSEF 977. Proteins placed by automatic annotation (unreviewed entries).

Other members. Genes: MGU_05507 (A0A0B4GK46), MGU_00454 (A0A0B4GZ56), MGU_04251 (A0A0B4H1B1)

Pathway: protein sumoylation (protein modification) in Metarhizium guizhouense ARSEF 977.
